Ubiquinone biosynthesis in Brenneria goodwinii

Class: Cofactor biosynthesis. Proteins placed by automatic annotation (unreviewed entries).

Member: 4-hydroxybenzoate polyprenyltransferase (EC 2.5.1.39). Genes: ubiA (BN1221_00933c, A0A0G4JRG7)
  all-trans-octaprenyl diphosphate + 4-hydroxybenzoate = 4-hydroxy-3-(all-trans-octaprenyl)benzoate + diphosphate [RHEA:27782]
Member: 2-methoxy-6-polyprenyl-1,4-benzoquinol methylase (EC 2.1.1.201); demethylmenaquinone methyltransferase (EC 2.1.1.163). Genes: ubiE (BN1221_01833, A0A0G4JTW6)
  a 2-methoxy-6-(all-trans-polyprenyl)benzene-1,4-diol + S-adenosyl-L-methionine = a 5-methoxy-2-methyl-3-(all-trans-polyprenyl)benzene-1,4-diol + S-adenosyl-L-homocysteine + H(+) [RHEA:28286]
  a 2-demethylmenaquinol + S-adenosyl-L-methionine = a menaquinol + S-adenosyl-L-homocysteine + H(+) [RHEA:42640]
Member: 4-hydroxy-3-polyprenylbenzoate decarboxylase (EC 4.1.1.98). Genes: ubiD (BN1221_01841, A0A0G4JU41)
  a 4-hydroxy-3-(all-trans-polyprenyl)benzoate + H(+) = a 2-(all-trans-polyprenyl)phenol + CO2 [RHEA:41680]
Member: 3-demethylubiquinol 3-O-methyltransferase (EC 2.1.1.64); 2-polyprenyl-6-hydroxyphenol methylase (EC 2.1.1.222). Genes: ubiG (BN1221_00224, A0A0G4JPH3)
  a 3-demethylubiquinol + S-adenosyl-L-methionine = a ubiquinol + S-adenosyl-L-homocysteine + H(+) [RHEA:44380]
  a 3-(all-trans-polyprenyl)benzene-1,2-diol + S-adenosyl-L-methionine = a 2-methoxy-6-(all-trans-polyprenyl)phenol + S-adenosyl-L-homocysteine + H(+) [RHEA:31411]
Other members. Genes: BN1221_00139c (A0A0G4JP95), ubiK (BN1221_00596, A0A0G4JQJ3), ubiT (BN1221_00841c, A0A0G4JR79), ubiV (BN1221_00843, A0A0G4JR80), BN1221_01019 (A0A0G4JRQ8), ubiU (BN1221_00842, A0A0G4JRR4), BN1221_01018 (A0A0G4JRU4), ubiB (BN1221_01835, A0A0G4JU09), ubiJ (BN1221_01834, A0A0G4JUI4)
